Retinol metabolism - Pleuronectes platessa (European plaice)
KEGG pathway pplt00830
Organism: Pleuronectes platessa (European plaice) (Eukaryotes > Animals > Fishes > other Teleostei)
Derived from the reference map by orthology, which does not show that the pathway is active here.
Class: Metabolism > Metabolism of cofactors and vitamins

## Reactions
  beta-Carotene => Retinal. beta-Carotene + Oxygen <=> 2 Retinal (R00032, EC 1.13.11.63). Catalysed by beta-carotene 15,15'-dioxygenase: bco1 (128425846), bco1l (128430938).
  Retinal => Retinoate. Retinal + NAD+ + H2O <=> Retinoate + NADH + H+ (R02123, EC 1.2.1.36). Catalysed by retinal dehydrogenase: 128438250, aldh1a2 (128441182), aldh1a3 (128444788).
  Retinoate => all-trans-Retinoyl-beta-glucuronide. Retinoate + UDP-glucuronate <=> all-trans-Retinoyl-beta-glucuronide + UDP (R02902, EC 2.4.1.17). Catalysed by glucuronosyltransferase: 128425029, 128427124, ugt5g1 (128429825), 128438608, 128438813, 128438818, 128438886, 128438890, 128439565, 128439641, 128439660, 128444853, 128444860, 128445137, 128454720, 128456152, 128456962, 128457198, 128457200, 128457530.
  Retinoate => all-trans-18-Hydroxyretinoic acid. Retinoate + [Reduced NADPH---hemoprotein reductase] + Oxygen <=> all-trans-18-Hydroxyretinoic acid + [Oxidized NADPH---hemoprotein reductase] + H2O (R08390, EC 1.14.14.1, 1.14.14.-). Catalysed by cytochrome P450 family 3 subfamily A: 128430690, 128441989, 128441990, 128441991, 128441992, 128441993, 128441994, 128453104; cytochrome P450 family 26 subfamily A: cyp26a1 (128426926); cytochrome P450 family 26 subfamily B: cyp26b1 (128429770); cytochrome P450 family 26 subfamily C: cyp26c1 (128453566).
  Retinoate => all-trans-5,6-Epoxyretinoic acid. Retinoate + NADPH + H+ + Oxygen <=> all-trans-5,6-Epoxyretinoic acid + NADP+ + H2O (R08391, EC 1.14.14.1). Catalysed by cytochrome P450 family 3 subfamily A: 128430690, 128441989, 128441990, 128441991, 128441992, 128441993, 128441994, 128453104.
  Retinoate => all-trans-4-Hydroxyretinoic acid. Retinoate + [Reduced NADPH---hemoprotein reductase] + Oxygen <=> all-trans-4-Hydroxyretinoic acid + [Oxidized NADPH---hemoprotein reductase] + H2O (R08392, EC 1.14.14.1, 1.14.14.-). Catalysed by cytochrome P450 family 3 subfamily A: 128430690, 128441989, 128441990, 128441991, 128441992, 128441993, 128441994, 128453104; cytochrome P450 family 26 subfamily A: cyp26a1; cytochrome P450 family 26 subfamily B: cyp26b1; cytochrome P450 family 26 subfamily C: cyp26c1.
  Retinal => Retinoate. Retinal + Oxygen + H2O <=> Retinoate + Hydrogen peroxide (R02125, EC 1.2.3.1). Catalysed by aldehyde oxidase: aox5 (128430774), aox6 (128431041).
  11-cis-Retinal <=> 11-cis-Retinol. 11-cis-Retinol + NAD+ <=> 11-cis-Retinal + NADH + H+ (R03048, EC 1.1.1.315, 1.1.1.-). Catalysed by 11-cis-retinol dehydrogenase / 3alpha-hydroxysteroid dehydrogenase: rdh5 (128457067); retinol dehydrogenase 10: rdh10a (128425780), rdh20 (128461264), 128462132.
  11-cis-Retinol => 11-cis-Retinyl palmitate. Palmitoyl-CoA + 11-cis-Retinol <=> CoA + 11-cis-Retinyl palmitate (R08381, EC 2.3.1.76). Catalysed by diacylglycerol O-acyltransferase 1: dgat1b (128449712), dgat1a (128461212).
  11-cis-Retinol => 11-cis-Retinyl palmitate. Palmitoylphosphatidylcholine + 11-cis-Retinol <=> 11-cis-Retinyl palmitate + 2-Acyl-sn-glycero-3-phosphocholine (R08389, EC 2.3.1.135). Catalysed by phosphatidylcholine-retinol O-acyltransferase: si:dkey-30k22.5 (128429746), 128429969, lrata (128436638).
  11-cis-Retinal <=> 11-cis-Retinol. 11-cis-Retinol + NADP+ <=> 11-cis-Retinal + NADPH + H+ (R08380, EC 1.1.1.-). Catalysed by retinol dehydrogenase 10: rdh10a, rdh20, 128462132.
  9-cis-Retinol <=> 9-cis-Retinal. 9-cis-Retinol + NAD+ <=> 9-cis-Retinal + NADH + H+ (R08382, EC 1.1.1.315). Catalysed by 11-cis-retinol dehydrogenase / 3alpha-hydroxysteroid dehydrogenase: rdh5.
  9-cis-Retinal => 9-cis-Retinoic acid. 9-cis-Retinal + Oxygen + H2O <=> 9-cis-Retinoic acid + Hydrogen peroxide (R08384, EC 1.2.3.1). Catalysed by aldehyde oxidase: aox5, aox6.
  9-cis-Retinal => 9-cis-Retinoic acid. 9-cis-Retinal + NAD+ + H2O <=> 9-cis-Retinoic acid + NADH + H+ (R08385, EC 1.2.1.36). Catalysed by retinal dehydrogenase: 128438250, aldh1a2, aldh1a3.
  9-cis-Retinol <=> 9-cis-Retinal. 9-cis-Retinol + NADP+ <=> 9-cis-Retinal + NADPH + H+ (R08383, EC 1.1.1.-). Catalysed by dehydrogenase/reductase SDR family member 4: dhrs4 (128430224); retinol dehydrogenase 12: zgc:112332 (128425999), rdh12l (128426099), si:dkey-73n8.3 (128426191), si:ch211-107o10.3 (128445674), crdhl (128449132), rdh12 (128450515).
  Retinol <=> Retinal. Retinol + NAD+ <=> Retinal + NADH + H+ (R02124, EC 1.1.1.1, 1.1.1.105). Catalysed by S-(hydroxymethyl)glutathione dehydrogenase / alcohol dehydrogenase: 128446143, 128450433, 128450526; all-trans-retinol dehydrogenase (NAD+): 128453986; dehydrogenase/reductase SDR family member 7C: dhrs7cb (128426952), dhrs7ca (128458858).
  Retinol => Retinyl ester. Acyl-CoA + Retinol <=> CoA + Retinyl ester (R02366, EC 2.3.1.76). Catalysed by diacylglycerol O-acyltransferase 1: dgat1b, dgat1a.
  Retinyl ester => Retinol. Retinyl palmitate + H2O <=> Retinol + Hexadecanoic acid (R02368, EC 3.1.1.-). Catalysed by patatin-like phospholipase domain-containing protein 4: pnpla4 (128431202).
  Retinol <=> Retinyl palmitate. Palmitoyl-CoA + Retinol <=> CoA + Retinyl palmitate (R02367, EC 2.3.1.76). Catalysed by diacylglycerol O-acyltransferase 1: dgat1b, dgat1a.
  Retinol => all-trans-13,14-Dihydroretinol. all-trans-13,14-Dihydroretinol + Acceptor <=> Retinol + Reduced acceptor (R07163, EC 1.3.99.23). Catalysed by all-trans-retinol 13,14-reductase: si:ch1073-13h15.3 (128427247), 128458354, retsat.2 (128459052).
  Retinol <=> Retinal. Retinol + NADP+ <=> Retinal + NADPH + H+ (R08379, EC 1.1.1.300, 1.1.1.-). Catalysed by short-chain dehydrogenase/reductase 3: dhrs3b (128457545); dehydrogenase/reductase SDR family member 4: dhrs4; retinol dehydrogenase 8: 128437017, zgc:109982 (128448476), zmp:0000001048 (128458119), rdh8a (128459203); retinol dehydrogenase 10: rdh10a, rdh20, 128462132; retinol dehydrogenase 12: zgc:112332, rdh12l, si:dkey-73n8.3, si:ch211-107o10.3, crdhl, rdh12; retinol dehydrogenase 13: 128427325.
  Retinol => Retinyl ester. Phosphatidylcholine + Retinol <=> 2-Acyl-sn-glycero-3-phosphocholine + Retinyl ester (R08387, EC 2.3.1.135). Catalysed by phosphatidylcholine-retinol O-acyltransferase: si:dkey-30k22.5, 128429969, lrata.
  Retinyl ester => 11-cis-Retinol. Retinyl ester + H2O <=> 11-cis-Retinol + Fatty acid (R08388, EC 3.1.1.64). Catalysed by retinoid isomerohydrolase / lutein isomerase: 128448550, rpe65a (128454881).
  Retinol => all-trans-3,4-Didehydroretinol. Retinol + 2 Reduced adrenal ferredoxin + 2 H+ + Oxygen <=> all-trans-3,4-Didehydroretinol + 2 Oxidized adrenal ferredoxin + 2 H2O (R11952, EC 1.14.19.53). Catalysed by all-trans-retinol 3,4-desaturase: cyp27c1 (128439928).
